Organism: Vanilla planifolia
Source: MapMan bin assignment (PLAZA 5.0)

Genes assigned to this bin (1):
- HPP92_007738

MapMan bin: Amino acid metabolism > biosynthesis > aspartate family > aspartate-derived amino acids > homoserine kinase
Identifier: 4.1.2.2.5
Parent bin: Amino acid metabolism > biosynthesis > aspartate family > aspartate-derived amino acids
